HRNR: predicted functional interactions
Reactome functional interaction network. Organism: Homo sapiens.

- HRNR has a predicted functional interaction (classifier score) with FLG2 (0.99).